Thiamine metabolism in Corynebacterium hindlerae
Subsystem of 699041.3 (emmamglass/ProbioticsAndWomensHealth), a genome-scale metabolic model of Corynebacterium hindlerae. It holds 9 reactions and 10 genes.
The model file names no subsystems; reactions are grouped by the subsystem or pathway that their identifiers have in BiGG, VMH, KEGG or MetaCyc, so a group may be only a fragment of its pathway.
Identifiers like cei:CEPID_07245 are KEGG genes, often of other species, which seem to stand in for this genome's matching genes.

- Pyruvate + H+ + Glyceraldehyde3-phosphate -> 1-deoxy-D-xylulose5-phosphate + CO2 in the cytosol. 1-Deoxy-D-Xylulose-5-Phosphate Synthase (EC 2.2.1.7), encoded by cei:CEPID_07245.
- 4-Methyl-5--2-hydroxyethyl-thiazole + ATP <-> 4-Methyl-5--2-phosphoethyl-thiazole + ADP + H+ in the cytosol. Hydroxyethylthiazole Kinase (EC 2.7.1.50), encoded by paea:R70723_14050.
- 4-Amino-2-methyl-5-diphosphomethylpyrimidine + H+ + 4-Methyl-5--2-phosphoethyl-thiazole <-> PPi + Thiamine phosphate in the cytosol. Tmp-Ppase (EC 2.5.1.3), encoded by cei:CEPID_12395.
- Thiamine phosphate + H2O -> Thiamin + Phosphate + H+ in the cytosol. Rxnqt-4191.D (EC 3.1.3.-, 3.1.3.100, 3.1.3.2), encoded by cei:CEPID_03320 or llm:llmg_1854 or psuu:Psuf_007680.
- H2O + TPP <-> Phosphate + H+ + Thiamine phosphate in the cytosol. Thiamin Diphosphate Phosphohydrolase (EC 3.6.1.15), encoded by cei:CEPID_03320 or psuu:Psuf_007680.
- ATP + Thiamine phosphate -> ADP + TPP in the cytosol. ATP:thiamin-phosphate phosphotransferase (EC 2.7.4.16), encoded by pchi:PC41400_04875 or cei:CEPID_05575.
- Glycine -> Iminoglycine + 2 H+ in the cytosol. glycine oxidase (EC 1.4.3.19), encoded by cei:CEPID_12400.
- Toxopyrimidine + ATP <-> ADP + H+ + 4-Amino-5-phosphomethyl-2-methylpyrimidine in the cytosol. Hydroxymethylpyrimidine Kinase (Phosphorylating) (EC 2.7.1.49), encoded by cei:CEPID_06190.
- 4-Amino-5-phosphomethyl-2-methylpyrimidine + ATP <-> ADP + 4-Amino-2-methyl-5-diphosphomethylpyrimidine in the cytosol. Hydroxymethylpyrimidine Phosphokinase (EC 2.7.4.7), encoded by cei:CEPID_06190.

Genes: cei:CEPID_07245, cei:CEPID_03320, llm:llmg_1854, psuu:Psuf_007680, pchi:PC41400_04875, cei:CEPID_05575, paea:R70723_14050, cei:CEPID_12400, cei:CEPID_12395, cei:CEPID_06190